Membrane Lipid Metabolism in Flavobacterium filum DSM 17961
Subsystem of EMBL GEMs Flavobacterium filum DSM 17961, a genome-scale metabolic model of Flavobacterium filum DSM 17961. It holds 42 reactions and 22 genes.
The model file names no subsystems; reactions are grouped by the subsystem or pathway that their identifiers have in BiGG, VMH, KEGG or MetaCyc, so a group may be only a fragment of its pathway.

reaction | equation | compartment | EC | gene rule | PMID
Acetyl-CoA C-acyltransferase (decanoyl-CoA) (r) | 3-Oxododecanoyl-CoA + CoA => Acetyl-CoA + Decanoyl-CoA (n-C10:0CoA) | cytosol | 2.3.1.9 | WP_026711591.1 | -
Acetyl-CoA C-acetyltransferase | 2 Acetyl-CoA <=> Acetoacetyl-CoA + CoA | cytosol | 2.3.1.9 | WP_026709973.1 or WP_026710576.1 or WP_026711591.1 | -
3-hydroxyacyl-CoA dehydrogenase (acetoacetyl-CoA) | Acetoacetyl-CoA + H+ + NADH <=> (S)-3-Hydroxybutanoyl-CoA + NAD+ | cytosol | 1.1.1.35 | WP_026711401.1 | -
3-hydroxyacyl-CoA dehydratase (3-hydroxybutanoyl-CoA) | (S)-3-Hydroxybutanoyl-CoA <=> Crotonoyl-CoA + H2O | cytosol | 4.2.1.55 | WP_026709683.1 | -
Acyl-CoA dehydrogenase (butanoyl-CoA) | Butanoyl-CoA + FAD <=> Crotonoyl-CoA + FADH2 | cytosol | 1.3.99.3 | WP_026710368.1 | -
Acetyl-CoA C-acyltransferase (butanoyl-CoA) (r) | Acetyl-CoA + Butanoyl-CoA <=> 3-Oxohexanoyl-CoA + CoA | cytosol | 2.3.1.9 | WP_026711591.1 | -
3-hydroxyacyl-CoA dehydrogenase (3-oxohexanoyl-CoA) | 3-Oxohexanoyl-CoA + H+ + NADH <=> (S)-3-Hydroxyhexanoyl-CoA + NAD+ | cytosol | 1.1.1.35 | WP_026711401.1 or WP_026711593.1 | -
3-hydroxyacyl-CoA dehydratase (3-hydroxyhexanoyl-CoA) | (S)-3-Hydroxyhexanoyl-CoA <=> H2O + Trans-Hex-2-enoyl-CoA | cytosol | 4.2.1.74 | WP_026709683.1 or WP_035655595.1 | -
Acyl-CoA dehydrogenase (hexanoyl-CoA) | FAD + Hexanoyl-CoA (n-C6:0CoA) <=> FADH2 + Trans-Hex-2-enoyl-CoA | cytosol | 1.3.99.3 | WP_026710368.1 | -
Acetyl-CoA C-acyltransferase (hexanoyl-CoA) (r) | Acetyl-CoA + Hexanoyl-CoA (n-C6:0CoA) <=> 3-Oxooctanoyl-CoA + CoA | cytosol | 2.3.1.9 | WP_026711591.1 | -
3-hydroxyacyl-CoA dehydrogenase (3-oxooctanoyl-CoA) | 3-Oxooctanoyl-CoA + H+ + NADH <=> (S)-3-Hydroxyoctanoyl-CoA + NAD+ | cytosol | 1.1.1.35 | WP_026711401.1 or WP_026711593.1 | -
3-hydroxyacyl-CoA dehydratase (3-hydroxyoctanoyl-CoA) | (S)-3-Hydroxyoctanoyl-CoA <=> H2O + Trans-Oct-2-enoyl-CoA | cytosol | 4.2.1.74 | WP_026709683.1 or WP_035655595.1 | -
Acyl-CoA dehydrogenase (octanoyl-CoA) | FAD + Octanoyl-CoA (n-C8:0CoA) <=> FADH2 + Trans-Oct-2-enoyl-CoA | cytosol | 1.3.99.3 | WP_026710368.1 | -
Acetyl-CoA C-acyltransferase (octanoyl-CoA) (r) | Acetyl-CoA + Octanoyl-CoA (n-C8:0CoA) <=> 3-Oxodecanoyl-CoA + CoA | cytosol | 2.3.1.9 | WP_026711591.1 | -
3-hydroxyacyl-CoA dehydrogenase (3-oxodecanoyl-CoA) | 3-Oxodecanoyl-CoA + H+ + NADH <=> (S)-3-Hydroxydecanoyl-CoA + NAD+ | cytosol | 1.1.1.35 | WP_026711401.1 or WP_026711593.1 | -
3-hydroxyacyl-CoA dehydratase (3-hydroxydecanoyl-CoA) | (S)-3-Hydroxydecanoyl-CoA <=> Trans-Dec-2-enoyl-CoA + H2O | cytosol | 4.2.1.74 | WP_026709683.1 or WP_035655595.1 | -
Acyl-CoA dehydrogenase (decanoyl-CoA) | Decanoyl-CoA (n-C10:0CoA) + FAD <=> Trans-Dec-2-enoyl-CoA + FADH2 | cytosol | 1.3.99.3 | WP_026710368.1 | -
Acetyl-CoA C-acyltransferase (dodecanoyl-CoA) (r) | Acetyl-CoA + Dodecanoyl-CoA (n-C12:0CoA) <=> 3-Oxotetradecanoyl-CoA + CoA | cytosol | 2.3.1.9 | WP_026711591.1 | -
3-hydroxyacyl-CoA dehydrogenase (3-oxotetradecanoyl-CoA) | 3-Oxotetradecanoyl-CoA + H+ + NADH <=> (S)-3-Hydroxytetradecanoyl-CoA + NAD+ | cytosol | 1.1.1.35 | WP_026711401.1 or WP_026711593.1 | -
3-hydroxyacyl-CoA dehydratase (3-hydroxytetradecanoyl-CoA) | (S)-3-Hydroxytetradecanoyl-CoA <=> H2O + Trans-Tetradec-2-enoyl-CoA | cytosol | 4.2.1.74 | WP_026709683.1 or WP_035655595.1 | -
Acyl-CoA dehydrogenase (tetradecanoyl-CoA) | FAD + Tetradecanoyl-CoA (n-C14:0CoA) <=> FADH2 + Trans-Tetradec-2-enoyl-CoA | cytosol | 1.3.99.3 | WP_026710368.1 | -
3-cis-2-trans-enoyl-CoA isomerase | Tetradecenoyl-CoA (n-C14:1CoA) <=> Trans-Tetradec-2-enoyl-CoA | cytosol | 5.3.3.8 | WP_026709683.1 | -
Acetyl-CoA C-acyltransferase (tetradecanoyl-CoA) (r) | Acetyl-CoA + Tetradecanoyl-CoA (n-C14:0CoA) <=> 3-Oxohexadecanoyl-CoA + CoA | cytosol | 2.3.1.9 | WP_026711591.1 | -
3-hydroxyacyl-CoA dehydrogenase (3-oxohexadecanoyl-CoA) | 3-Oxohexadecanoyl-CoA + H+ + NADH <=> (S)-3-Hydroxyhexadecanoyl-CoA + NAD+ | cytosol | 1.1.1.35 | WP_026711401.1 or WP_026711593.1 | -
3-hydroxyacyl-CoA dehydratase (3-hydroxyhexadecanoyl-CoA) | (S)-3-Hydroxyhexadecanoyl-CoA <=> H2O + Trans-Hexadec-2-enoyl-CoA | cytosol | 4.2.1.74 | WP_026709683.1 or WP_035655595.1 | -
Acyl-CoA dehydrogenase (hexadecanoyl-CoA) | FAD + Palmitoyl-CoA (n-C16:0CoA) <=> FADH2 + Trans-Hexadec-2-enoyl-CoA | cytosol | 1.3.99.3 | WP_026710368.1 | -
3-cis-2-trans-enoyl-CoA isomerase | Hexadecenoyl-CoA (n-C16:1CoA) <=> Trans-Hexadec-2-enoyl-CoA | cytosol | 5.3.3.8 | WP_026709683.1 | -
Acetyl-CoA acyltransferase (hexadecanoyl-CoA), (r) | 3-Oxooctadecanoyl-CoA + CoA <=> Acetyl-CoA + Palmitoyl-CoA (n-C16:0CoA) | cytosol | - | - | -
Acetyl-CoA carboxylase | Acetyl-CoA + ATP + Bicarbonate => ADP + H+ + Malonyl-CoA + Phosphate | cytosol | 6.4.1.2 | (WP_026710037.1 and WP_026711514.1) or (WP_026709625.1 and WP_026709626.1 and WP_026710870.1 and WP_026711052.1) | -
Malonyl-CoA-ACP transacylase | Acyl carrier protein + Malonyl-CoA <=> CoA + Malonyl-[acyl-carrier protein] | cytosol | 2.3.1.86 | WP_026712019.1 | -
Beta-ketoacyl-ACP synthase | Acetyl-ACP + H+ + Malonyl-[acyl-carrier protein] => Acyl carrier protein + Acetoacetyl-ACP + CO2 | cytosol | 2.3.1.86 | WP_026709627.1 or WP_026710118.1 or (WP_026710118.1 and WP_026710357.1) | -
Acetyl-CoA ACP transacylase | Acyl carrier protein + Acetyl-CoA <=> Acetyl-ACP + CoA | cytosol | 2.3.1.86 | WP_026709627.1 or WP_026710118.1 or WP_026710357.1 or WP_026711424.1 or (WP_007137004.1 and WP_026711424.1) | -
Beta-ketoacyl-ACP synthase (2) | Acetyl-CoA + H+ + Malonyl-[acyl-carrier protein] => Acetoacetyl-ACP + CO2 + CoA | cytosol | 2.3.1.180 | WP_026709627.1 or WP_026710118.1 or WP_026711424.1 or (WP_026710118.1 and WP_026710357.1) | -
3-hydroxy-myristoyl-ACP synthesis | Dodecanoyl-ACP (n-C12:0ACP) + 2 H+ + Malonyl-[acyl-carrier protein] + NADPH => (R)-3-Hydroxytetradecanoyl-[acyl-carrier protein] + Acyl carrier protein + CO2 + NADP+ | cytosol | - | (WP_026710118.1 and WP_026710776.1) or (WP_026710118.1 and WP_026710357.1 and WP_026710367.1) or (WP_026710118.1 and WP_026710357.1 and WP_026710776.1) | -
Malonyl-ACP decarboxylase | H+ + Malonyl-[acyl-carrier protein] => Acetyl-ACP + CO2 | cytosol | 4.1.1.87 | WP_026709627.1 or WP_026710118.1 | -
Acyl-CoA dehydrogenase (dodecanoyl-CoA) | Dodecanoyl-CoA (n-C12:0CoA) + FAD => Trans-Dodec-2-enoyl-CoA + FADH2 | cytosol | 1.3.99.3 | WP_026710368.1 | -
3-hydroxyacyl-CoA dehydratase (3-hydroxydodecanoyl-CoA) | (S)-3-Hydroxydodecanoyl-CoA <=> Trans-Dodec-2-enoyl-CoA + H2O | cytosol | 4.2.1.74 | WP_026709683.1 | -
Acyl-CoA dehydrogenase (octadecanoyl-CoA) | FAD + Stearoyl-CoA (n-C18:0CoA) <=> FADH2 + Trans-Octadec-2-enoyl-CoA | cytosol | - | WP_026710368.1 | -
3-cis-2-trans-enoyl-CoA isomerase | Octadecenoyl-CoA (n-C18:1CoA) <=> Trans-Octadec-2-enoyl-CoA | cytosol | 5.3.3.8 | WP_026709683.1 | -
3-hydroxyacyl-CoA dehydratase (3-hydroxyoctadecanoyl-CoA) | (S)-3-Hydroxyoctadecanoyl-CoA <=> H2O + Trans-Octadec-2-enoyl-CoA | cytosol | 4.2.1.134 | WP_026709683.1 | -
3-hydroxyacyl-CoA dehydrogenase (3-oxododecanoyl-CoA) | 3-Oxododecanoyl-CoA + H+ + NADH <=> (S)-3-Hydroxydodecanoyl-CoA + NAD+ | cytosol | 1.1.1.35 | WP_026711401.1 or WP_026711593.1 | -
3-hydroxyacyl-CoA dehydrogenase (3-oxooctadecanoyl-CoA), peroxisomal | 3-Oxooctadecanoyl-CoA + H+ + NADH <=> (S)-3-Hydroxyoctadecanoyl-CoA + NAD+ | cytosol | 1.1.1.35 | WP_026711401.1 | -

Genes: WP_026709973.1, WP_026710576.1, WP_026711591.1, WP_026710037.1, WP_026711514.1, WP_026709625.1, WP_026709626.1, WP_026710870.1, WP_026711052.1, WP_026710368.1, WP_026709627.1, WP_026710118.1, WP_026710357.1, WP_026711424.1, WP_007137004.1, WP_026709683.1, WP_035655595.1, WP_026711401.1, WP_026711593.1, WP_026710776.1, WP_026710367.1, WP_026712019.1